NADH dehydrogenase in Paeniclostridium sordellii AM370

Genome GCF_002865995.1 (Clostridia); 3 of 15 orthologous groups present.

- NuoI, Formate hydrogenlyase subunit 6/NADH:ubiquinone oxidoreductase 23 kD subunit (chain I) (COG1143; EC 7.1.1.2): RSJ16_RS01650 (WP_101508079.1, 624 aa), RSJ16_RS03070 (WP_055329900.1, 323 aa), RSJ16_RS09855 (WP_057541893.1, 381 aa), RSJ16_RS15070 (WP_057567014.1, 1178 aa)
  a ubiquinone + NADH + 5 H(+)(in) = a ubiquinol + NAD(+) + 4 H(+)(out)
- NuoF, NADH:ubiquinone oxidoreductase, NADH-binding 51 kD subunit (chain F) (COG1894; EC 7.1.1.2): RSJ16_RS01650 (WP_101508079.1, 624 aa), RSJ16_RS12960 (WP_021128131.1, 644 aa)
  a ubiquinone + NADH + 5 H(+)(in) = a ubiquinol + NAD(+) + 4 H(+)(out)
- NuoE, NADH:ubiquinone oxidoreductase 24 kD subunit (chain E) (COG1905; EC 7.1.1.2): RSJ16_RS01655 (WP_055330556.1, 165 aa)
  a ubiquinone + NADH + 5 H(+)(in) = a ubiquinol + NAD(+) + 4 H(+)(out)
Not found in this genome: NuoB (COG0377), NuoD (COG0649), NuoK (COG0713), NuoA (COG0838), NuoJ (COG0839), NuoC (COG0852), NuoH (COG1005), NuoN (COG1007), NuoM (COG1008), NuoL (COG1009), NuoG (COG1034), NDUFA12 (COG3761)
